Organism: Nesterenkonia salmonea. Proteins placed by automatic annotation (unreviewed entries).

Member: 7,8-didemethyl-8-hydroxy-5-deazariboflavin synthase (EC 4.3.1.32). Genes: cofG (FEF26_01275, A0A5R9BK48)
  5-amino-5-(4-hydroxybenzyl)-6-(D-ribitylimino)-5,6-dihydrouracil + S-adenosyl-L-methionine = 7,8-didemethyl-8-hydroxy-5-deazariboflavin + 5'-deoxyadenosine + L-methionine + NH4(+) + H(+) [RHEA:55204]

Pathway: coenzyme F0 biosynthesis (cofactor biosynthesis) in Nesterenkonia salmonea.
